A KEGG organism pathway
Organism: Petaurus breviceps papuanus (sugar glider) (Eukaryotes > Animals > Mammals > other Metatheria)
The steps and any description are KEGG's general ones. This genome's genes are matched to them by orthology.

Interactions and regulation (reference wiring, genes placed by orthology)
  Key: -> activation, -| inhibition, => induced expression, =| repressed expression, --- binding, -+- dissociation, ..> indirect effect, -/- lost interaction, ... state change.
  PRNP ... PRNP
  PRNP --- NCAM2/NCAM1; LAMC1
  PRNP -> STIP1; FYN
  PRNP -> SOD1 (indirect effect)
  PRNP -| BAX (indirect effect)
  STIP1 -> 3',5'-Cyclic AMP
  3',5'-Cyclic AMP -> PRKACA/PRKACB
  PRNP --- HSPA5
  Calcium cation -> PPP3CB group (PPP3CB, PPP3CC, PPP3CA, PPP3R1)
  PPP3CB group -> BAD (dephosphorylation)
  PRNP -| HSPA5
  PRNP -> RYR1/RYR2/RYR3; ITPR1/ITPR3/138175799 [ITPR2] (indirect effect)
  HSPA5 -| EIF2AK3
  EIF2AK3 -> EIF2S1/138144995 [EIF2S1]
  EIF2S1/138144995 [EIF2S1] -> ATF4
  ATF4 => DDIT3
  138155439 [CASP12] -> CASP3/138167367 [CASP3]
  PRNP -| CACNA1B group (CACNA1B, CACNA1C, CACNA1D, CACNA1F, CACNA1S)
  PRNP -| the complex of PSMA6 group (PSMA6, PSMA2, PSMA4, PSMA7, PSMA8, PSMA5, PSMA1, PSMA3, PSMB6, PSMB7, PSMB3, PSMB2, PSMB5, PSMB1, PSMB4, 138164675 [PSMB6], 138144567 [PSMB4]) + PSMC1 group (PSMC1, PSMC4, PSMC6, PSMC3, PSMC5, PSMD2, PSMD1, PSMD3, PSMD9, PSMD12, PSMD11, PSMD6, PSMD7, PSMD13, PSMD14, PSMD8, ADRM1, SEM1, 138176050 [PSMC2], 138156130 [PSMD4], 138147512 [PSMD8], 138153476 [RPN13])
  APAF1 -> CASP9
  CASP9 -> CASP3/138167367 [CASP3]
  138146538 [CYC] -> CASP9
  PRNP ... PRNP
  PRNP ... PRNP
  PRNP -> NOTCH1 (indirect effect)
  PRNP -> CAV1/CAV2/CAV3
  CAV1/CAV2/CAV3 -> FYN
  FYN -> PIK3CB group (PIK3CB, PIK3CD, PIK3CA, PIK3R2, PIK3R1, 138165020 [PIK3R1_2_3], 138165383 [PIK3R1_2_3])
  PIK3CB group -> PRKCD
  PRKCD -> the complex of CYBB + CYBA + NCF1 + NCF2 + RAC1/RAC2 + NCF4
  the complex of CYBB + CYBA + NCF1 + NCF2 + RAC1/RAC2 + NCF4 -> MAPK3/MAPK1
  the complex of CYBB + CYBA + NCF1 + NCF2 + RAC1/RAC2 + NCF4 -> Hydrogen peroxide/Superoxide
  MAPK3/MAPK1 -> CREB1 group (CREB1, ATF2, ATF4, CREB3L4, CREB3L3, CREB3L2, CREB3, CREB3L1, CREB5, ATF6B)
  CREB1 group => EGR1
  EGR1 => CCL5
  PRNP -> GSK3B; CSNK2A1/CSNK2A2/CSNK2B
  CSNK2A1/CSNK2A2/CSNK2B -| KIF5C group (KIF5C, KIF5A, KIF5B, KLC4, KLC3, KLC1, KLC2) (phosphorylation)
  GSK3B -| KIF5C group (phosphorylation)

Genes
  SDHA (138152287): succinate dehydrogenase (ubiquinone) flavoprotein subunit [K00234; EC 1.3.5.1]
  SDHB (138154420): succinate dehydrogenase (ubiquinone) iron-sulfur subunit [K00235; EC 1.3.5.1]
  SDHC (138147862): succinate dehydrogenase (ubiquinone) cytochrome b560 subunit [K00236]
  SDHD (138155261): succinate dehydrogenase (ubiquinone) membrane anchor subunit [K00237]
  UQCRFS1 (138157099): ubiquinol-cytochrome c reductase iron-sulfur subunit [K00411; EC 7.1.1.8]
  138158975: ubiquinol-cytochrome c reductase iron-sulfur subunit [K00411; EC 7.1.1.8]
  CYC1 (138168052): ubiquinol-cytochrome c reductase cytochrome c1 subunit [K00413]
  138152604: ubiquinol-cytochrome c reductase core subunit 1 [K00414]
  UQCRC1 (138167126): ubiquinol-cytochrome c reductase core subunit 1 [K00414]
  UQCRC2 (138158752): ubiquinol-cytochrome c reductase core subunit 2 [K00415]
  138165389: cytochrome b-c1 complex subunit 6, mitochondrial-like [K00416]
  UQCRB (138160093): cytochrome b-c1 complex subunit 7 [K00417]
  UQCRQ (138173770): ubiquinol-cytochrome c reductase subunit 8 [K00418]
  UQCR10 (138156493): ubiquinol-cytochrome c reductase subunit 9 [K00419]
  PIK3CB (138142833): phosphatidylinositol-4,5-bisphosphate 3-kinase catalytic subunit alpha/beta/delta [K00922; EC 2.7.1.153]
  PIK3CD (138154225): phosphatidylinositol-4,5-bisphosphate 3-kinase catalytic subunit alpha/beta/delta [K00922; EC 2.7.1.153]
  PIK3CA (138174464): phosphatidylinositol-4,5-bisphosphate 3-kinase catalytic subunit alpha/beta/delta [K00922; EC 2.7.1.153]
  APAF1 (138166587): apoptotic protease-activating factor [K02084]
  ATP5PB (138162869): F-type H+-transporting ATPase subunit b [K02127]
  ATP5MC1 (138143150): F-type H+-transporting ATPase subunit c [K02128]
  ATP5MC3 (138146518): F-type H+-transporting ATPase subunit c [K02128]
  ATP5MC2 (138171657): F-type H+-transporting ATPase subunit c [K02128]
  ATP5PF (138142049): F-type H+-transporting ATPase subunit 6 [K02131]
  138172394: F-type H+-transporting ATPase subunit 6 [K02131]
  ATP5F1A (138151755): F-type H+-transporting ATPase subunit alpha [K02132]
  ATP5F1B (138154741): F-type H+-transporting ATPase subunit beta [K02133; EC 7.1.2.2]
  ATP5F1D (138172305): F-type H+-transporting ATPase subunit delta [K02134]
  138142896: F-type H+-transporting ATPase subunit O [K02137]
  ATP5PO (138151457): F-type H+-transporting ATPase subunit O [K02137]
  ATP5PD (138152538): F-type H+-transporting ATPase subunit d [K02138]
  BAD (138144806): Bcl-2-antagonist of cell death [K02158]
  BAX (138173347): apoptosis regulator BAX [K02159]
  CASP3 (138167346): caspase 3 [K02187; EC 3.4.22.56]
  138167367: caspase 3 [K02187; EC 3.4.22.56]
  138143512: cytochrome c oxidase subunit 4 [K02263]
  COX4I2 (138150446): cytochrome c oxidase subunit 4 [K02263]
  COX4I1 (138159347): cytochrome c oxidase subunit 4 [K02263]
  COX5A (138148471): cytochrome c oxidase subunit 5a [K02264]
  138172802: cytochrome c oxidase subunit 5a [K02264]
  COX5B (138149061): cytochrome c oxidase subunit 5b [K02265]
  COX6A1 (138156278): cytochrome c oxidase subunit 6a [K02266]
  COX6A2 (138158897): cytochrome c oxidase subunit 6a [K02266]
  COX6B1 (138154157): cytochrome c oxidase subunit 6b [K02267]
  138164070: cytochrome c oxidase subunit 6b [K02267]
  COX6B2 (138168245): cytochrome c oxidase subunit 6b [K02267]
  COX6C (138156101): cytochrome c oxidase subunit 6c [K02268]
  COX7A2 (138145367): cytochrome c oxidase subunit 7a [K02270]
  COX7A2L (138148765): cytochrome c oxidase subunit 7a [K02270]
  138154038: cytochrome c oxidase subunit 7a [K02270]
  138154540: cytochrome c oxidase subunit 7a [K02270]
  COX7B (138141705): cytochrome c oxidase subunit 7b [K02271]
  COX7C (138158817): cytochrome c oxidase subunit 7c [K02272]
  NOTCH1 (138147047): Notch 1 [K02599]
  PIK3R2 (138143450): phosphoinositide-3-kinase regulatory subunit alpha/beta/delta [K02649]
  138165020: phosphoinositide-3-kinase regulatory subunit alpha/beta/delta [K02649]
  138165383: phosphoinositide-3-kinase regulatory subunit alpha/beta/delta [K02649]
  PIK3R1 (138167502): phosphoinositide-3-kinase regulatory subunit alpha/beta/delta [K02649]
  PSMA1 (138163706): 20S proteasome subunit alpha 6 [K02725; EC 3.4.25.1]
  PSMA2 (138158262): 20S proteasome subunit alpha 2 [K02726; EC 3.4.25.1]
  PSMA3 (138164203): 20S proteasome subunit alpha 7 [K02727; EC 3.4.25.1]
  PSMA4 (138148619): 20S proteasome subunit alpha 3 [K02728; EC 3.4.25.1]
  PSMA5 (138162907): 20S proteasome subunit alpha 5 [K02729; EC 3.4.25.1]
  PSMA6 (138156810): 20S proteasome subunit alpha 1 [K02730; EC 3.4.25.1]
  PSMA7 (138149478): 20S proteasome subunit alpha 4 [K02731; EC 3.4.25.1]
  PSMA8 (138170066): 20S proteasome subunit alpha 4 [K02731; EC 3.4.25.1]
  PSMB1 (138147838): 20S proteasome subunit beta 6 [K02732; EC 3.4.25.1]
  PSMB2 (138146196): 20S proteasome subunit beta 4 [K02734; EC 3.4.25.1]
  PSMB3 (138150839): 20S proteasome subunit beta 3 [K02735; EC 3.4.25.1]
  138144567: 20S proteasome subunit beta 7 [K02736; EC 3.4.25.1]
  PSMB4 (138162666): 20S proteasome subunit beta 7 [K02736; EC 3.4.25.1]
  PSMB5 (138168885): 20S proteasome subunit beta 5 [K02737; EC 3.4.25.1]
  PSMB6 (138142185): 20S proteasome subunit beta 1 [K02738; EC 3.4.25.1]
  138164675: 20S proteasome subunit beta 1 [K02738; EC 3.4.25.1]
  PSMB7 (138157204): 20S proteasome subunit beta 2 [K02739; EC 3.4.25.1]
  PSMD2 (138162295): 26S proteasome regulatory subunit N1 [K03028]
  138156130: 26S proteasome regulatory subunit N10 [K03029]
  PSMD14 (138155234): 26S proteasome regulatory subunit N11 [K03030]
  138147512: 26S proteasome regulatory subunit N12 [K03031]
  PSMD8 (138154123): 26S proteasome regulatory subunit N12 [K03031]
  PSMD1 (138173271): 26S proteasome regulatory subunit N2 [K03032]
  PSMD3 (138150799): 26S proteasome regulatory subunit N3 [K03033]
  PSMD12 (138152616): 26S proteasome regulatory subunit N5 [K03035]
  PSMD11 (138162586): 26S proteasome regulatory subunit N6 [K03036]
  PSMD6 (138158157): 26S proteasome regulatory subunit N7 [K03037]
  PSMD7 (138159259): 26S proteasome regulatory subunit N8 [K03038]
  PSMD13 (138176991): 26S proteasome regulatory subunit N9 [K03039]
  138176050: 26S proteasome regulatory subunit 7 [K03061]
  PSMC1 (138159676): 26S proteasome regulatory subunit T2 [K03062]
  PSMC4 (138154104): 26S proteasome regulatory subunit T3 [K03063]
  PSMC6 (138156785): 26S proteasome regulatory subunit T4 [K03064]
  PSMC3 (138163904): 26S proteasome regulatory subunit T5 [K03065]
  PSMC5 (138152465): 26S proteasome regulatory subunit T6 [K03066]
  GSK3B (138147461): (RefSeq) glycogen synthase kinase-3 beta isoform X1 [K03083; EC 2.7.11.26]
  CSNK2A1 (138150433): (RefSeq) casein kinase II subunit alpha [K03097; EC 2.7.11.1]
  CSNK2A2 (138160821): (RefSeq) casein kinase II subunit alpha' isoform X1 [K03097; EC 2.7.11.1]
  CSNK2B (138149973): casein kinase II subunit beta [K03115]
  TNF (138150294): tumor necrosis factor superfamily, member 2 [K03156]
  138144995: translation initiation factor 2 subunit 1 [K03237]
  EIF2S1 (138157005): translation initiation factor 2 subunit 1 [K03237]
  138149979: heat shock 70 kDa protein 1-like [K03283]
  138161323: heat shock cognate 71 kDa protein-like [K03283]
  NDUFS1 (138151709): NADH dehydrogenase (ubiquinone) Fe-S protein 1 [K03934; EC 7.1.1.2]
  NDUFS2 (138147891): NADH dehydrogenase (ubiquinone) Fe-S protein 2 [K03935; EC 7.1.1.2]
  NDUFS3 (138163909): NADH dehydrogenase (ubiquinone) Fe-S protein 3 [K03936; EC 7.1.1.2]
  NDUFS4 (138166831): NADH dehydrogenase (ubiquinone) Fe-S protein 4 [K03937]
  NDUFS5 (138146249): NADH dehydrogenase (ubiquinone) Fe-S protein 5 [K03938]
  NDUFS6 (138152569): NADH dehydrogenase (ubiquinone) Fe-S protein 6 [K03939]
  NDUFS7 (138172294): NADH dehydrogenase (ubiquinone) Fe-S protein 7 [K03940; EC 7.1.1.2]
  NDUFS8 (138144933): NADH dehydrogenase (ubiquinone) Fe-S protein 8 [K03941; EC 7.1.1.2]
  NDUFV1 (138144926): NADH dehydrogenase (ubiquinone) flavoprotein 1 [K03942; EC 7.1.1.2]
  NDUFV2 (138170381): NADH dehydrogenase (ubiquinone) flavoprotein 2 [K03943; EC 7.1.1.2]
  NDUFV3 (138151375): NADH dehydrogenase (ubiquinone) flavoprotein 3 [K03944]
  NDUFA2 (138174164): NADH dehydrogenase (ubiquinone) 1 alpha subcomplex subunit 2 [K03946]
  138142635: NADH dehydrogenase (ubiquinone) 1 alpha subcomplex subunit 3 [K03947]
  NDUFA3 (138168121): NADH dehydrogenase (ubiquinone) 1 alpha subcomplex subunit 3 [K03947]
  COXFA4L2 (138155028): NADH dehydrogenase (ubiquinone) 1 alpha subcomplex subunit 4 [K03948]
  COXFA4 (138166012): NADH dehydrogenase (ubiquinone) 1 alpha subcomplex subunit 4 [K03948]
  NDUFA5 (138160550): NADH dehydrogenase (ubiquinone) 1 alpha subcomplex subunit 5 [K03949]
  NDUFA6 (138156597): NADH dehydrogenase (ubiquinone) 1 alpha subcomplex subunit 6 [K03950]
  NDUFA7 (138169086): NADH dehydrogenase (ubiquinone) 1 alpha subcomplex subunit 7 [K03951]
  NDUFA8 (138150368): NADH dehydrogenase (ubiquinone) 1 alpha subcomplex subunit 8 [K03952]
  NDUFA9 (138171928): NADH dehydrogenase (ubiquinone) 1 alpha subcomplex subunit 9 [K03953]
  NDUFA10 (138173209): NADH dehydrogenase (ubiquinone) 1 alpha subcomplex subunit 10 [K03954]
  138175908: NADH dehydrogenase (ubiquinone) 1 alpha/beta subcomplex 1, acyl-carrier protein [K03955]
  NDUFA11 (138157341): NADH dehydrogenase (ubiquinone) 1 alpha subcomplex subunit 11 [K03956]
  NDUFB2 (138160675): NADH dehydrogenase (ubiquinone) 1 beta subcomplex subunit 2 [K03958]
  NDUFB3 (138146682): NADH dehydrogenase (ubiquinone) 1 beta subcomplex subunit 3 [K03959]
  NDUFB4 (138147470): NADH dehydrogenase (ubiquinone) 1 beta subcomplex subunit 4 [K03960]
  NDUFB5 (138174461): NADH dehydrogenase (ubiquinone) 1 beta subcomplex subunit 5 [K03961]
  NDUFB6 (138163084): NADH dehydrogenase (ubiquinone) 1 beta subcomplex subunit 6 [K03962]
  NDUFB7 (138157370): NADH dehydrogenase (ubiquinone) 1 beta subcomplex subunit 7 [K03963]
  NDUFB8 (138169360): NADH dehydrogenase (ubiquinone) 1 beta subcomplex subunit 8 [K03964]
  NDUFB9 (138155823): NADH dehydrogenase (ubiquinone) 1 beta subcomplex subunit 9 [K03965]
  NDUFB10 (138141850): NADH dehydrogenase (ubiquinone) 1 beta subcomplex subunit 10 [K03966]
  NDUFC1 (138175082): NADH dehydrogenase (ubiquinone) 1 subunit C1 [K03967]
  C1QC (138154210): complement C1q subcomponent subunit C [K03988]
  C5 (138150382): complement component 5 [K03994]
  C6 (138167241): complement component 6 [K03995]
  C7 (138167397): complement component 7 [K03996]
  138164806: complement component C8 alpha chain-like [K03997]
  C8G (138176719): complement component 8 subunit gamma [K03999]
  C9 (138167234): complement component 9 [K04000]
  PRKACA (138157385): (RefSeq) cAMP-dependent protein kinase catalytic subunit alpha isoform X1 [K04345; EC 2.7.11.11]
  PRKACB (138166178): (RefSeq) cAMP-dependent protein kinase catalytic subunit beta isoform X1 [K04345; EC 2.7.11.11]
  PPP3CB (138146394): serine/threonine-protein phosphatase 2B catalytic subunit [K04348; EC 3.1.3.16]
  PPP3CC (138152040): serine/threonine-protein phosphatase 2B catalytic subunit [K04348; EC 3.1.3.16]
  PPP3CA (138169197): serine/threonine-protein phosphatase 2B catalytic subunit [K04348; EC 3.1.3.16]
  MAPK3 (138142603): (RefSeq) mitogen-activated protein kinase 3 isoform X1 [K04371; EC 2.7.11.24]
  MAPK1 (138171419): (RefSeq) mitogen-activated protein kinase 1 [K04371; EC 2.7.11.24]
  ATF4 (138173010): cyclic AMP-dependent transcription factor ATF-4 [K04374]
  IL1A (138160793): interleukin 1 alpha [K04383]
  RAC1 (138158739): Ras-related C3 botulinum toxin substrate 1 [K04392]
  CASP9 (138154236): caspase 9 [K04399; EC 3.4.22.62]
  MAPK8 (138145585): (RefSeq) mitogen-activated protein kinase 8 isoform X1 [K04440; EC 2.7.11.24]
  MAPK9 (138153422): (RefSeq) mitogen-activated protein kinase 9 isoform X1 [K04440; EC 2.7.11.24]
  MAPK10 (138165197): (RefSeq) mitogen-activated protein kinase 10 isoform X1 [K04440; EC 2.7.11.24]
  MAPK14 (138150120): (RefSeq) mitogen-activated protein kinase 14 isoform X1 [K04441; EC 2.7.11.24]
  MAPK13 (138150124): (RefSeq) mitogen-activated protein kinase 13 isoform X1 [K04441; EC 2.7.11.24]
  MAPK11 (138173051): (RefSeq) mitogen-activated protein kinase 11 [K04441; EC 2.7.11.24]
  MAPK12 (138173052): (RefSeq) mitogen-activated protein kinase 12 isoform X1 [K04441; EC 2.7.11.24]
  ATF2 (138146516): cyclic AMP-dependent transcription factor ATF-2 [K04450]
  DDIT3 (138155097): DNA damage-inducible transcript 3 [K04452]
  IL1B (138160790): interleukin 1 beta [K04519]
  SOD1 (138151481): superoxide dismutase, Cu-Zn family [K04565; EC 1.15.1.1]
  138155439: caspase-12-like isoform X1 [K04741; EC 3.4.22.-]
  CACNA1B (138149548): voltage-dependent calcium channel N type alpha-1B [K04849]
  CACNA1C (138165915): voltage-dependent calcium channel L type alpha-1C [K04850]
  CACNA1D (138158247): voltage-dependent calcium channel L type alpha-1D [K04851]
  CACNA1F (138157433): voltage-dependent calcium channel L type alpha-1F [K04853]
  CACNA1S (138151065): voltage-dependent calcium channel L type alpha-1S [K04857]
  ITPR1 (138158103): inositol 1,4,5-triphosphate receptor type 1 [K04958]
  138175799: inositol 1,4,5-trisphosphate-gated calcium channel ITPR2 isoform X1 [K04959]
  ITPR3 (138150079): inositol 1,4,5-triphosphate receptor type 3 [K04960]
  RYR1 (138154063): ryanodine receptor 1 [K04961]
  RYR2 (138143257): ryanodine receptor 2 [K04962]
  RYR3 (138168809): ryanodine receptor 3 [K04963]
  GRIN1 (138149370): glutamate receptor ionotropic, NMDA 1 [K05208]
  GRIN2A (138159387): glutamate receptor ionotropic, NMDA 2A [K05209]
  GRIN2B (138171957): glutamate receptor ionotropic, NMDA 2B [K05210]
  GRIN2C (138152547): glutamate receptor ionotropic, NMDA 2C [K05211]
  GRIN2D (138173376): glutamate receptor ionotropic, NMDA 2D [K05212]
  GRIN3A (138163160): glutamate receptor ionotropic, NMDA 3A [K05213]
  GRIN3B (138172316): glutamate receptor ionotropic, NMDA 3B [K05214]
  IL6 (138161797): interleukin 6 [K05405]
  PRNP (138146803): prion protein [K05634]
  LAMC1 (138150982): laminin, gamma 1 [K05635]
  FYN (138152936): (RefSeq) tyrosine-protein kinase Fyn isoform X1 [K05703; EC 2.7.10.2]
  VDAC1 (138164218): voltage-dependent anion channel protein 1 [K05862]
  138142064: solute carrier family 25 (mitochondrial adenine nucleotide translocator), member 4/5/6/31 [K05863]
  SLC25A6 (138149697): solute carrier family 25 (mitochondrial adenine nucleotide translocator), member 4/5/6/31 [K05863]
  138160791: solute carrier family 25 (mitochondrial adenine nucleotide translocator), member 4/5/6/31 [K05863]
  SLC25A4 (138167279): solute carrier family 25 (mitochondrial adenine nucleotide translocator), member 4/5/6/31 [K05863]
  138167899: solute carrier family 25 (mitochondrial adenine nucleotide translocator), member 4/5/6/31 [K05863]
  SLC25A31 (138168978): solute carrier family 25 (mitochondrial adenine nucleotide translocator), member 4/5/6/31 [K05863]
  CREB1 (138151693): cyclic AMP-responsive element-binding protein 1 [K05870]
  PRKCD (138166991): (RefSeq) protein kinase C delta type [K06068; EC 2.7.11.13]
  PPP3R1 (138146829): serine/threonine-protein phosphatase 2B regulatory subunit [K06268]
  CAV1 (138176288): caveolin 1 [K06278]
  NCAM2 (138151502): neural cell adhesion molecule [K06491]
  NCAM1 (138154798): neural cell adhesion molecule [K06491]
  ADRM1 (138149488): 26S proteasome regulatory subunit N13 [K06691]
  138153476: 26S proteasome regulatory subunit N13 [K06691]
  PSMD9 (138156449): 26S proteasome regulatory subunit N4 [K06693]
  138151099: tubulin alpha-8 chain [K07374]
  138164673: tubulin alpha-1A chain [K07374]
  138164679: tubulin alpha-1B chain [K07374]
  138165900: tubulin alpha-8 chain [K07374]
  138171337: tubulin alpha-3 chain [K07374]
  TUBA4A (138174309): tubulin alpha-4A chain [K07374]
  TUBB1 (138149462): tubulin beta [K07375]
  TUBB4B (138149570): tubulin beta [K07375]
  TUBB (138149949): tubulin beta [K07375]
  TUBB4A (138157358): tubulin beta [K07375]
  TUBB3 (138159512): tubulin beta [K07375]
  TUBB6 (138170353): tubulin beta [K07375]
  138173540: tubulin beta [K07375]
  138173547: tubulin beta [K07375]
  RAC2 (138156648): Ras-related C3 botulinum toxin substrate 2 [K07860]
  CYBA (138159515): cytochrome b-245, alpha polypeptide [K08009]
  NCF2 (138150987): neutrophil cytosolic factor 2 [K08010]
  NCF1 (138162392): neutrophil cytosolic factor 1 [K08011]
  NCF4 (138156741): neutrophil cytosolic factor 4 [K08012]
  138146538: cytochrome c-like [K08738]
  EIF2AK3 (138171525): (RefSeq) eukaryotic translation initiation factor 2-alpha kinase 3 [K08860; EC 2.7.11.1]
  CREB5 (138161749): cyclic AMP-responsive element-binding protein 5 [K09047]
  CREB3L4 (138153782): cyclic AMP-responsive element-binding protein 3 [K09048]
  CREB3L3 (138160152): cyclic AMP-responsive element-binding protein 3 [K09048]
  CREB3L2 (138160382): cyclic AMP-responsive element-binding protein 3 [K09048]
  CREB3 (138162024): cyclic AMP-responsive element-binding protein 3 [K09048]
  CREB3L1 (138163876): cyclic AMP-responsive element-binding protein 3 [K09048]
  ATF6B (138150008): cyclic AMP-dependent transcription factor ATF-6 beta [K09049]
  EGR1 (138174121): early growth response protein 1 [K09203]
  HSPA5 (138157190): endoplasmic reticulum chaperone BiP [K09490; EC 5.6.1.10]
  STIP1 (138144794): stress-induced-phosphoprotein 1 [K09553]
  PPIF (138146437): peptidyl-prolyl isomerase F (cyclophilin D) [K09565; EC 5.2.1.8]
  KIF5C (138145112): kinesin family member 5 (plus-end-directed kinesin ATPase) [K10396; EC 5.6.1.3]
  KIF5A (138155159): kinesin family member 5 (plus-end-directed kinesin ATPase) [K10396; EC 5.6.1.3]
  KIF5B (138159987): kinesin family member 5 (plus-end-directed kinesin ATPase) [K10396; EC 5.6.1.3]
  KLC4 (138144594): kinesin light chain [K10407]
  KLC3 (138161938): kinesin light chain [K10407]
  KLC1 (138173737): kinesin light chain [K10407]
  KLC2 (138176180): kinesin light chain [K10407]
  SEM1 (138166027): 26 proteasome complex subunit DSS1 [K10881]
  NDUFB11 (138177518): NADH dehydrogenase (ubiquinone) 1 beta subcomplex subunit 11 [K11351]
  NDUFA12 (138166699): NADH dehydrogenase (ubiquinone) 1 alpha subcomplex subunit 12 [K11352]
  NDUFA13 (138160290): NADH dehydrogenase (ubiquinone) 1 alpha subcomplex subunit 13 [K11353]
  CCL5 (138162112): C-C motif chemokine 5 [K12499]
  CAV2 (138176287): caveolin 2 [K12958]
  CAV3 (138158091): caveolin 3 [K12959]
  VDAC2 (138146422): voltage-dependent anion channel protein 2 [K15040]
  138164213: voltage-dependent anion channel protein 2 [K15040]
  VDAC3 (138152080): voltage-dependent anion channel protein 3 [K15041]
  MCU (138148428): calcium uniporter protein, mitochondrial [K20858]
  CYBB (138142396): NADPH oxidase 2 [K21421; EC 1.-.-.-]

Name of this pathway: Prion disease - Petaurus breviceps papuanus (sugar glider)
KEGG pathway pbrv05020
Class: Human Diseases > Neurodegenerative disease
